Pathway: beta-Alanine metabolism - Maricaulis maris
KEGG pathway mmr00410
Organism: Maricaulis maris (Prokaryotes > Bacteria > Alphaproteobacteria > Maricaulis)
Derived from the reference map by orthology, which does not show that the pathway is active here.
Only part of this genome's gene assignments is listed here.
Class: Metabolism > Metabolism of other amino acids

Reactions
  Propenoyl-CoA <=> 3-Hydroxypropionyl-CoA. 3-Hydroxypropionyl-CoA <=> Propenoyl-CoA + H2O (R03045, EC 4.2.1.17). Catalysed by enoyl-CoA hydratase: Mmar10_3078; 3-hydroxyacyl-CoA dehydrogenase / enoyl-CoA hydratase / 3-hydroxybutyryl-CoA epimerase: Mmar10_0543.
  L-Aspartate => beta-Alanine. L-Aspartate <=> beta-Alanine + CO2 (R00489, EC 4.1.1.11). Catalysed by aspartate 1-decarboxylase: Mmar10_2123.
